IMP biosynthesis via salvage pathway in Amphibacillus xylanus NBRC 15112

Class: Purine metabolism. Proteins placed by automatic annotation (unreviewed entries).

Sub-pathway: IMP from hypoxanthine
Step 1 of 1: hypoxanthine phosphoribosyltransferase (EC 2.4.2.8). Genes: hprT (AXY_00810, K0J5L9)
  IMP + diphosphate = hypoxanthine + 5-phospho-alpha-D-ribose 1-diphosphate [RHEA:17973]
  GMP + diphosphate = guanine + 5-phospho-alpha-D-ribose 1-diphosphate [RHEA:25424]
